Steroid biosynthesis in Dietzia cercidiphylli
Subsystem of 498199.7 (emmamglass/ProbioticsAndWomensHealth), a genome-scale metabolic model of Dietzia cercidiphylli. It holds 11 reactions and 2 genes.
The model file names no subsystems; reactions are grouped by the subsystem or pathway that their identifiers have in BiGG, VMH, KEGG or MetaCyc, so a group may be only a fragment of its pathway.
Gene identifiers with a prefix, such as blag:BLTE_05860, appear to be sequence matches in KEGG and can belong to other species.

reaction | equation | compartment | EC | gene rule | PMID
rxn07319 | Isofucosterol + NADPH + H+ ⇌ Sitosterol + NADP | cytosol | 1.3.1.72 | blag:BLTE_05860 | -
rxn11682 | 7-Dehydrodesmosterol + NADPH + H+ ⇌ Provitamin D3 + NADP | cytosol | 1.3.1.72 | blag:BLTE_05860 | -
lanosterol delta24-reductase | Lanosterol + NADPH + H+ ⇌ 24,25-Dihydrolanosterol + NADP | cytosol | 1.3.1.72 | blag:BLTE_05860 | -
RXN66-28 | Desmosterol + NADPH + H+ ⇌ NADP + Cholesterol | cytosol | 1.3.1.72 | blag:BLTE_05860 | -
R07493 | 24-Methylenecholesterol + NADPH + H+ ⇌ Campesterol + NADP | cytosol | 1.3.1.72 | blag:BLTE_05860 | -
rxn03007 | Zymostenol + NADP ⇌ Zymosterol + NADPH + H+ | cytosol | 1.3.1.72 | blag:BLTE_05860 | -
rxn11681 | 14-Demethyllanosterol + NADPH + H+ ⇌ 4,4-Dimethyl-5alpha-cholesta-8-en-3beta-ol + NADP | cytosol | 1.3.1.72 | blag:BLTE_05860 | -
5alpha-cholest-7-en-3beta-ol, NAD(P)H:oxygen 5-oxidoreductase | Episterol + NADP ⇌ 5-Dehydroepisterol + NADPH + H+ | cytosol | 1.14.21.6 | hch:HCH_01597 | -
R07491 | Episterol ⇌ 2 H+ + 5-Dehydroepisterol | cytosol | 1.14.21.6, 1.3.3.- | hch:HCH_01597 | -
rxn07317 | delta7-Avenasterol ⇌ 5-Dehydroavenasterol + 2 H+ | cytosol | 1.14.21.6 | hch:HCH_01597 | -
Delta7-Sterol-C5(6)-Desaturase | Lathosterol + NADPH + O2 + H+ → 2 H2O + NADP + Provitamin D3 | cytosol | 1.14.21.6 | hch:HCH_01597 | -

Genes: blag:BLTE_05860, hch:HCH_01597